# Styrene degradation - Sagittula sp. MA-2
KEGG pathway sagz00643
Organism: Sagittula sp. MA-2 (Prokaryotes > Bacteria > Alphaproteobacteria > Sagittula)
The steps and any description are KEGG's general ones. This genome's genes are matched to them by orthology.
Class: Metabolism > Xenobiotics biodegradation and metabolism

[Reactions]
* Homogentisate => 4-Maleylacetoacetate. Homogentisate + Oxygen <=> 4-Maleylacetoacetate (R02519, EC 1.13.11.5). Catalysed by homogentisate 1,2-dioxygenase: hmgA (QNI11_13755).
* 4-Maleylacetoacetate <=> 4-Fumarylacetoacetate (R03181, EC 5.2.1.2). Catalysed by maleylacetoacetate isomerase: maiA (QNI11_06700), maiA (QNI11_26400).
* 4-Fumarylacetoacetate => Fumarate + Acetoacetate. Acetoacetate + Fumarate <=> 4-Fumarylacetoacetate + H2O (R01364, EC 3.7.1.2). Catalysed by fumarylacetoacetase: fahA (QNI11_13750).
* Acrylic acid => Propenoyl-CoA. Acetyl-CoA + Acrylic acid <=> Acetate + Propenoyl-CoA (R05509, EC 2.8.3.12). Catalysed by glutaconate CoA-transferase, subunit A: QNI11_23270; glutaconate CoA-transferase, subunit B: QNI11_23265.
* Lactoyl-CoA => (S)-Lactate. Lactoyl-CoA + Acetate <=> (S)-Lactate + Acetyl-CoA (R05508, EC 2.8.3.1). Catalysed by propionate CoA-transferase: QNI11_27480.
* Acrylamide => Acrylic acid. Acrylic acid + Ammonia <=> Acrylamide + H2O (R05551, EC 3.5.1.4). Catalysed by amidase: QNI11_02935, QNI11_08735, QNI11_18795.
* 3-Vinylcatechol => 2-Hydroxy-6-oxoocta-2,4,7-trienoate. 3-Vinylcatechol + Oxygen <=> 2-Hydroxy-6-oxoocta-2,4,7-trienoate (R05404, EC 1.13.11.2). Catalysed by catechol 2,3-dioxygenase: QNI11_26365; catechol 2,3-dioxygenase: QNI11_03840.
* 2-Phenylacetamide => Phenylacetic acid. 2-Phenylacetamide + H2O <=> Phenylacetic acid + Ammonia (R02540, EC 3.5.1.4). Catalysed by amidase: QNI11_02935, QNI11_08735, QNI11_18795.
* Phenylacetonitrile => Phenylacetic acid. Phenylacetonitrile + 2 H2O <=> Phenylacetic acid + Ammonia (R07855, EC 3.5.5.1). Catalysed by nitrilase: QNI11_24595.
